Thiamine metabolism in Pseudomonas cremoricolorata
Subsystem of KBase model GCF_000759535.1, a genome-scale metabolic model of Pseudomonas cremoricolorata. It holds 6 reactions and 5 genes.
The model file names no subsystems; reactions are grouped by the subsystem or pathway that their identifiers have in BiGG, VMH, KEGG or MetaCyc, so a group may be only a fragment of its pathway.

1. ATP:4-amino-5-hydroxymethyl-2-methylpyrimidine 5-phosphotransferase, EC 2.7.1.49
   ATP + Toxopyrimidine <=> ADP + H+ + 4-Amino-5-phosphomethyl-2-methylpyrimidine  (cytosol)
   Genes: LK03_RS08295
   KEGG R03471

2. ATP:4-amino-2-methyl-5-phosphomethylpyrimidine phosphotransferase, EC 2.7.4.7
   ATP + H+ + 4-Amino-5-phosphomethyl-2-methylpyrimidine <=> ADP + 4-Amino-2-methyl-5-diphosphomethylpyrimidine  (cytosol)
   Genes: LK03_RS08295
   KEGG R04509

3. 2-methyl-4-amino-5-hydroxymethylpyrimidine-diphosphate:4-methyl-5-(2-phosphoethyl)-thiazole 2-methyl-4-aminopyridine-5-methenyltransferase, EC 2.5.1.3
   4-Methyl-5--2-phosphoethyl-thiazole + 4-Amino-2-methyl-5-diphosphomethylpyrimidine <=> PPi + Thiamine phosphate  (cytosol)
   Genes: LK03_RS08290
   KEGG R03223

4. ATP:thiamin-phosphate phosphotransferase, EC 2.7.4.16
   ATP + H+ + Thiamine phosphate <=> ADP + TPP  (cytosol)
   Genes: LK03_RS07970
   KEGG R00617

5. glycine oxidase, EC 1.4.3.19
   Glycine => 3 H+ + Iminoglycine  (cytosol)
   Genes: LK03_RS02280
   KEGG R07463

6. 1-Deoxy-D-xylulose-5-phosphate pyruvate-lyase (carboxylating), EC 2.2.1.7
   Pyruvate + H+ + Glyceraldehyde3-phosphate => CO2 + 1-deoxy-D-xylulose5-phosphate  (cytosol)
   Genes: LK03_RS07995
   KEGG R05636

Genes: LK03_RS08290, LK03_RS08295, LK03_RS02280, LK03_RS07995, LK03_RS07970